Tetrahydrofolate interconversion in Xenorhabdus kozodoii

Class: One-carbon metabolism. Proteins placed by automatic annotation (unreviewed entries).

Member: glycine hydroxymethyltransferase (EC 2.1.2.1). Genes: glyA (Xkoz_01754, A0A2D0LD69)
  (6R)-5,10-methylene-5,6,7,8-tetrahydrofolate + glycine + H2O = (6S)-5,6,7,8-tetrahydrofolate + L-serine [RHEA:15481]
Member: methylenetetrahydrofolate reductase (NADH) (EC 1.5.1.54); methylenetetrahydrofolate reductase [NAD(P)H] (EC 1.5.1.20). Genes: Xkoz_02346 (A0A2D0LBK0)
  (6S)-5-methyl-5,6,7,8-tetrahydrofolate + NAD(+) = (6R)-5,10-methylene-5,6,7,8-tetrahydrofolate + NADH + H(+) [RHEA:19821]
Member: methylenetetrahydrofolate dehydrogenase (NADP(+)) (EC 1.5.1.5); methenyltetrahydrofolate cyclohydrolase (EC 3.5.4.9). Genes: folD (Xkoz_02643, A0A2D0L7B8)
  (6R)-5,10-methylene-5,6,7,8-tetrahydrofolate + NADP(+) = (6R)-5,10-methenyltetrahydrofolate + NADPH [RHEA:22812]
  (6R)-5,10-methenyltetrahydrofolate + H2O = (6R)-10-formyltetrahydrofolate + H(+) [RHEA:23700]
